FAD biosynthesis in Motacilla alba

Class: Cofactor biosynthesis. Proteins placed by automatic annotation (unreviewed entries).

Sub-pathway: FAD from FMN
Step 1 of 1: FAD synthase (EC 2.7.7.2). Genes: Flad1 (MOTALB_R03247, A0A7K5BSJ6)
  FMN + ATP + H(+) = FAD + diphosphate [RHEA:17237]
